# Toluene degradation - Ahniella affigens
KEGG pathway xba00623
Organism: Ahniella affigens (Prokaryotes > Bacteria > other Gammaproteobacteria > Ahniella)
Derived from the reference map by orthology, which does not show that the pathway is active here.
Class: Metabolism > Xenobiotics biodegradation and metabolism

Reactions
3-Chloro-2-methyldienelactone => 3-Chloro-2-methylmaleylacetate. 3-Chloro-2-methyldienelactone + H2O <=> 3-Chloro-2-methylmaleylacetate (R09220, EC 3.1.1.45). Catalysed by carboxymethylenebutenolidase: C7S18_18470.
2-Chloro-5-methyl-cis-dienelactone => 2-Chloro-5-methylmaleylacetate. 2-Chloro-5-methyl-cis-dienelactone + H2O <=> 2-Chloro-5-methylmaleylacetate (R09222, EC 3.1.1.45). Catalysed by carboxymethylenebutenolidase: C7S18_18470.
